Organism: Glycine max
Source: MapMan bin assignment (MapMan store resource 533)

Genes assigned to this bin (1):
- LOC100806316 (pentatricopeptide repeat-containing protein At4g18520, chloroplastic)

MapMan bin: RNA processing > organelle machinery > RNA modification > C-to-U RNA editing > PPR-type RNA editing factor activities > RNA editing factor (SEL1/PDM1)
Identifier: 16.6.2.2.4.39
Parent bin: RNA processing > organelle machinery > RNA modification > C-to-U RNA editing > PPR-type RNA editing factor activities
